Gluconeogenesis in arsenite-oxidising bacterium NT-25

Genome GCA_902502875.2 (Alphaproteobacteria); 4 of 6 orthologous groups present.

- PpsA, Phosphoenolpyruvate synthase/pyruvate phosphate dikinase (COG0574; EC 2.7.9.1;EC 2.7.9.2): RNT25_00943 (CAD6601737.1, 896 aa), RNT25_03346 (CAD6617344.1, 798 aa)
  pyruvate + phosphate + ATP = phosphoenolpyruvate + AMP + diphosphate + H(+); pyruvate + ATP + H2O = phosphoenolpyruvate + AMP + phosphate + 2 H(+)
- PckA, Phosphoenolpyruvate carboxykinase, ATP-dependent (COG1866; EC 4.1.1.49): RNT25_00007 (CAD6595284.1, 536 aa)
  oxaloacetate + ATP = phosphoenolpyruvate + ADP + CO2
- Fbp, Fructose-1,6-bisphosphatase (COG0158; EC 3.1.3.11): RNT25_01069 (CAD6602234.1, 344 aa)
  beta-D-fructose 1,6-bisphosphate + H2O = beta-D-fructose 6-phosphate + phosphate
- SuhB, Archaeal fructose-1,6-bisphosphatase (COG0483; EC 3.1.3.11): RNT25_00827 (CAD6601149.1, 268 aa), RNT25_02252 (CAD6609964.1, 274 aa), RNT25_03038 (CAD6616109.1, 266 aa), RNT25_03080 (CAD6616276.1, 258 aa), RNT25_03559 (CAD6618185.1, 266 aa)
  beta-D-fructose 1,6-bisphosphate + H2O = beta-D-fructose 6-phosphate + phosphate
Not found in this genome: PckG (COG1274), FbpC (COG3855)
